Organism: Magnolia biondii
Source: MapMan bin assignment (PLAZA 5.0)

Genes assigned to this bin (3):
- MBI07_g31016_MAGBIO
- MBI10_g02379_MAGBIO
- MBI19_g03255_MAGBIO

MapMan bin: Protein modification > phosphorylation > protein aspartate phosphatase superfamily > FCP phosphatase families > subcluster B phosphatase
Identifier: 18.4.26.1.1
Parent bin: Protein modification > phosphorylation > protein aspartate phosphatase superfamily > FCP phosphatase families
